Protein biosynthesis > translation initiation > Pre-Initiation Complex (PIC) module > eIF2 Met-tRNA binding factor activity > eIF2-alpha kinase co-activator (ILITHYIA/GCN1)
Durio zibethinus, MapMan bin assignment (PLAZA 5.0)

Identifier: 17.4.1.2.6
Parent bin: Protein biosynthesis > translation initiation > Pre-Initiation Complex (PIC) module > eIF2 Met-tRNA binding factor activity

Genes assigned to this bin (1):
- Duzib177G0185
